Protein lipoylation via endogenous pathway in Aspergillus violaceofuscus CBS 115571

Class: Protein modification. Proteins placed by automatic annotation (unreviewed entries).

Sub-pathway: protein N(6)-(lipoyl)lysine from octanoyl-[acyl-carrier-protein]
Step 1 of 2: lipoyl(octanoyl) transferase (EC 2.3.1.181). Genes: BO99DRAFT_444897 (A0A2V5GZX5)
  octanoyl-[ACP] + L-lysyl-[protein] = N(6)-octanoyl-L-lysyl-[protein] + holo-[ACP] + H(+) [RHEA:17665]
Step 2 of 2: lipoyl synthase (EC 2.8.1.8). Genes: BO99DRAFT_205490 (A0A2V5HLR2)
  [[Fe-S] cluster scaffold protein carrying a second [4Fe-4S](2+) cluster] + N(6)-octanoyl-L-lysyl-[protein] + 2 oxidized [2Fe-2S]-[ferredoxin] + 2 S-adenosyl-L-methionine + 4 H(+) = [[Fe-S] cluster scaffold protein] + N(6)-[(R)-dihydrolipoyl]-L-lysyl-[protein] + 4 Fe(3+) + 2 hydrogen sulfide + 2 5'-deoxyadenosine + 2 L-methionine + 2 reduced [2Fe-2S]-[ferredoxin] [RHEA:16585]
